EMBL GEMs Hippea alviniae EP5 r: Alanine and Aspartate Metabolism
Organism: Hippea alviniae EP5 r
6 reactions and 7 genes.
The model file names no subsystems; reactions are grouped by the subsystem or pathway that their identifiers have in BiGG, VMH, KEGG or MetaCyc, so a group may be only a fragment of its pathway.

1. Alanine racemase, EC 5.1.1.1
   L-Alanine <-> D-Alanine  (cytosol)
   Genes: WP_022671299.1

2. L-alanine transaminase, EC 2.6.1.2
   2-Oxoglutarate + L-Alanine <-> L-Glutamate + Pyruvate  (cytosol)
   Genes: WP_022669556.1

3. Aspartate transaminase, EC 2.6.1.1
   2-Oxoglutarate + L-Aspartate <-> L-Glutamate + Oxaloacetate  (cytosol)
   Genes: WP_022669556.1 or WP_022669852.1 or WP_022670427.1 or WP_051129567.1

4. E L-alanine-alpha-keto acid aminotransferase, EC 2.6.1.12
   L-Alanine + Oxaloacetate <-> L-Aspartate + Pyruvate  (cytosol)
   Genes: WP_022671225.1

5. Asparagine synthetase, EC 6.3.1.1
   L-Aspartate + ATP + Ammonium -> AMP + L-Asparagine + H+ + Diphosphate  (cytosol)

6. L-aspartate oxidase, EC 1.4.3.2
   L-Aspartate + H2O + O2 -> Hydrogen peroxide + Ammonium + Oxaloacetate  (cytosol)
   Genes: WP_022671279.1